Tricarboxylic acid cycle in Micromonospora rifamycinica

Class: Carbohydrate metabolism. Proteins placed by automatic annotation (unreviewed entries).

Sub-pathway: (S)-malate from fumarate
Step 1 of 1: fumarate hydratase (EC 4.2.1.2). Genes: fumC (GA0070623_4207, A0A125Q1U3)
  (S)-malate = fumarate + H2O [RHEA:12460]

Sub-pathway: isocitrate from oxaloacetate
Step 1 of 2: citrate synthase (unknown stereospecificity) (EC 2.3.3.16); citrate (Si)-synthase (EC 2.3.3.1). Genes: GA0070623_0258 (A0A109IHB4)
  oxaloacetate + acetyl-CoA + H2O = citrate + CoA + H(+) [RHEA:16845]
Step 2 of 2: aconitate hydratase (EC 4.2.1.3). Genes: GA0070623_5624 (A0A1C5KES6)
  citrate = D-threo-isocitrate [RHEA:10336]

Sub-pathway: succinyl-CoA from 2-oxoglutarate (dehydrogenase route)
Step 1 of 1: dihydrolipoyllysine-residue succinyltransferase (EC 2.3.1.61); oxoglutarate dehydrogenase (succinyl-transferring) (EC 1.2.4.2). Genes: GA0070623_4773 (A0A125Q112)
  N(6)-[(R)-dihydrolipoyl]-L-lysyl-[protein] + succinyl-CoA = N(6)-[(R)-S(8)-succinyldihydrolipoyl]-L-lysyl-[protein] + CoA [RHEA:15213]
  N(6)-[(R)-lipoyl]-L-lysyl-[protein] + 2-oxoglutarate + H(+) = N(6)-[(R)-S(8)-succinyldihydrolipoyl]-L-lysyl-[protein] + CO2 [RHEA:12188]

Sub-pathway: succinate from succinyl-CoA (ligase route)
Step 1 of 1: succinate--CoA ligase (ADP-forming) (EC 6.2.1.5); succinate--CoA ligase (GDP-forming) (EC 6.2.1.4). Genes: sucD (GA0070623_4609, A0A109IHT8), sucC (GA0070623_4608, A0A120F7V5)
  succinate + ATP + CoA = succinyl-CoA + ADP + phosphate [RHEA:17661]
  GTP + succinate + CoA = succinyl-CoA + GDP + phosphate [RHEA:22120]

Not placed at a step:
Other members. Genes: GA0070623_0819 (A0A109IKA5), GA0070623_3197 (A0A1C5J8P7)
